Tetrahydrofolate biosynthesis I

Organism: Picea abies
Source: Plant Reactome R-PAB-1119265; GO: tetrahydrofolate biosynthetic process (GO:0046654)

Inferred computationally, by protein orthology, from the curated rice pathway; names of forms and residue numbers follow that pathway's proteins.

Parent pathway: Cofactor biosyntheses

Steps, following the curated links (steps without a link are placed after those that make their inputs):

(1) dihydroneopterin aldolase
Equation: dihydroneopterin -> glycolaldehyde + 6-hydroxymethyl-dihydropterin
Location: cytosol
Catalysed by: MA_101097g0010, dihydroneopterin aldolase activity (EC 4.1.2.25)
Where:
  dihydroneopterin = 7,8-dihydroneopterin
Followed by: step 2

(2) 2-amino-4-hydroxy-6-hydroxymethyldihydropteridine pyrophosphokinase
Equation: 6-hydroxymethyl-dihydropterin + ATP -> 2-amino-4-hydroxy-6-hydroxymethyl-7,8-dihydropteridine diphosphate + AMP
Location: cytosol
Catalysed by: 2-amino-4-hydroxy-6-hydroxymethyldihydropteridine diphosphokinase, 2-amino-4-hydroxy-6-hydroxymethyldihydropteridine diphosphokinase activity (EC 2.7.6.3)
Where:
  2-amino-4-hydroxy-6-hydroxymethyl-7,8-dihydropteridine diphosphate = (2-amino-4-hydroxy-7,8-dihydropteridin-6-yl)methyl trihydrogen diphosphate
  2-amino-4-hydroxy-6-hydroxymethyldihydropteridine diphosphokinase = any of MA_58673g0010, Homologues of OsFBX395 - F-box domain containing protein (LOC_OS11G03680.1)
  Homologues of OsFBX395 - F-box domain containing protein (LOC_OS11G03680.1) = any of MA_10433868g0010, MA_10368928g0010, MA_162615g0010, MA_217317g0010, MA_40066g0010, MA_462569g0010, MA_174898g0010, MA_10381889g0010, MA_10436191g0020, MA_162118g0010, MA_5834g0010, MA_10436145g0010, MA_103224g0010, MA_132560g0010, MA_104394g0010, MA_66894g0010, MA_58782g0010, MA_151967g0010, MA_318855g0010, MA_361577g0010, MA_173151g0020, MA_76736g0010, MA_736230g0010, MA_115187g0010, MA_64059g0010, MA_151032g0010, MA_16139g0010, MA_38971g0010, MA_105745g0010, MA_61149g0010, MA_31651g0010, MA_5781877g0010, MA_10432527g0010, MA_338989g0010, MA_106112g0010, MA_54640g0010, MA_5667g0010, MA_29032g0010, MA_19554g0010, MA_62173g0010, MA_163289g0010, MA_128346g0010, MA_44324g0020, MA_122065g0010, MA_10371740g0010, MA_1035808g0010, MA_160768g0010, MA_82066g0010, MA_41722g0010, MA_163916g0010, MA_10436191g0010, MA_48085g0010, MA_838705g0010, MA_88350g0010, MA_159799g0010, MA_56852g0010, MA_108915g0010, MA_112435g0010, MA_501893g0010, MA_67693g0010, MA_99854g0010, MA_7962954g0010, MA_7961g0010, MA_5934g0020, MA_52469g0020, MA_109248g0010, MA_81302g0010, MA_444701g0010, MA_164490g0010, MA_10428031g0010, MA_82465g0010, MA_16434g0010, MA_333777g0010, MA_87255g0010, MA_960149g0010, MA_176124g0010, MA_2646g0010, MA_150g0010, MA_10350481g0010, MA_8079543g0010, MA_106974g0010, MA_199206g0010, MA_183079g0010, MA_170010g0010, MA_482082g0010, MA_55042g0010
Followed by: step 3

(3) Dihydropteroate synthase
Equation: ABENZ + 2-amino-4-hydroxy-6-hydroxymethyl-7,8-dihydropteridine diphosphate -> 7,8-dihydropteroate + PPi
Location: cytosol
Catalysed by: dihydropteroate synthase, dihydropteroate synthase activity (EC 2.5.1.15)
Where:
  ABENZ = 4-aminobenzoic acid
  7,8-dihydropteroate = 7,8-dihydropteroic acid
  dihydropteroate synthase = any of MA_58673g0010, MA_20694g0010

(4) dihydrofolate reductase
Equation: DHF + NADPH + H+ -> NADP+ + THF
Location: cytosol
Catalysed by: MA_10429528g0010, dihydrofolate reductase activity (EC 1.5.1.3)
Where:
  DHF = dihydrofolate(2-)
  THF = (6S)-5,6,7,8-tetrahydrofolate(2-)
Leads on, in another pathway, to: folylpolyglutamate synthetase (in Folate polyglutamylation I); tetrahydrofolate synthase (in Tetrahydrofolate biosynthesis II); Glycine hydroxymethyltransferase (in Glycine biosynthesis I); Glycine hydroxymethyltransferase II (in Folate polyglutamylation I)

Members (90): MA_101097g0010, MA_103224g0010, MA_10350481g0010, MA_1035808g0010, MA_10368928g0010, MA_10371740g0010, MA_10381889g0010, MA_10428031g0010, MA_10429528g0010, MA_10432527g0010, MA_10433868g0010, MA_10436145g0010, MA_10436191g0010, MA_10436191g0020, MA_104394g0010, MA_105745g0010, MA_106112g0010, MA_106974g0010, MA_108915g0010, MA_109248g0010, MA_112435g0010, MA_115187g0010, MA_122065g0010, MA_128346g0010, MA_132560g0010, MA_150g0010, MA_151032g0010, MA_151967g0010, MA_159799g0010, MA_160768g0010, MA_16139g0010, MA_162118g0010, MA_162615g0010, MA_163289g0010, MA_163916g0010, MA_16434g0010, MA_164490g0010, MA_170010g0010, MA_173151g0020, MA_174898g0010, MA_176124g0010, MA_183079g0010, MA_19554g0010, MA_199206g0010, MA_20694g0010, MA_217317g0010, MA_2646g0010, MA_29032g0010, MA_31651g0010, MA_318855g0010, MA_333777g0010, MA_338989g0010, MA_361577g0010, MA_38971g0010, MA_40066g0010, MA_41722g0010, MA_44324g0020, MA_444701g0010, MA_462569g0010, MA_48085g0010, MA_482082g0010, MA_501893g0010, MA_52469g0020, MA_54640g0010, MA_55042g0010, MA_5667g0010, MA_56852g0010, MA_5781877g0010, MA_5834g0010, MA_58673g0010, MA_58782g0010, MA_5934g0020, MA_61149g0010, MA_62173g0010, MA_64059g0010, MA_66894g0010, MA_67693g0010, MA_736230g0010, MA_76736g0010, MA_7961g0010, MA_7962954g0010, MA_8079543g0010, MA_81302g0010, MA_82066g0010, MA_82465g0010, MA_838705g0010, MA_87255g0010, MA_88350g0010, MA_960149g0010, MA_99854g0010